Exopolysaccharide biosynthesis - Streptomyces qaidamensis
KEGG pathway stsi00543
Organism: Streptomyces qaidamensis (Prokaryotes > Bacteria > Actinomycetota > Streptomyces)
Genes are placed on KEGG's reference pathway by orthology. The organism may not use every step.
Class: Metabolism > Glycan biosynthesis and metabolism

[Genes]
- A4E84_21695: undecaprenyl-phosphate alpha-N-acetylglucosaminyl 1-phosphate transferase [K02851; EC 2.7.8.33, 2.7.8.35]
- A4E84_27395: undecaprenyl-phosphate alpha-N-acetylglucosaminyl 1-phosphate transferase [K02851; EC 2.7.8.33, 2.7.8.35]
